Helicobacter pylori Puno135

Carbohydrate-active enzymes of this genome, by CAZy family (locus or protein name [GenBank protein]).
Taxonomy ID: 1055529
Lineage: cellular organisms; Bacteria; Pseudomonadati; Campylobacterota; Epsilonproteobacteria; Campylobacterales; Helicobacteraceae; Helicobacter; Helicobacter pylori
Glycoside Hydrolases (GH) in 3 proteins; GlycosylTransferases (GT) in 28 proteins; Carbohydrate Esterases (CE) in 1 proteins; Carbohydrate-Binding Modules (CBM) in 1 proteins

GH23
  HPPN135_03185 [AEN18335.1]
GH23+CBM50
  HPPN135_08055 [AEN19270.1]
GH33
  HPPN135_02860 [AEN18272.1]
GT2
  HPPN135_00520 [AEN17815.1]
GT4
  HPPN135_05255 [AEN18718.1]
GT8
  HPPN135_00800 [AEN17871.1]
  HPPN135_05640 [AEN18793.1]
  HPPN135_05645 [AEN18794.1]
  HPPN135_07150 [AEN19091.1]
  HPPN135_01050 (fragment) [AEN17916.1]
GT9
  HPPN135_01440 [AEN17991.1]
  HPPN135_06590 [AEN18981.1]
  HPPN135_06110 [AEN18885.1]
  HPPN135_02345 [AEN18169.1]
GT10
  HPPN135_05490 [AEN18764.1]
  HPPN135_03215 (fragment) [AEN18341.1]
GT19
  HPPN135_04285 [AEN18549.1]
GT25
  HPPN135_03965 [AEN18485.1]
  HPPN135_04065 [AEN18505.1]
  HPPN135_03055 [AEN18309.1]
  HPPN135_03060 (fragment) [AEN18310.1]
GT28
  HPPN135_05910 (MurG) [AEN18845.1]
GT30
  HPPN135_04740 [AEN18636.1]
GT42
  HPPN135_04145 [AEN18521.1]
  HPPN135_04150 [AEN18522.1]
GT51
  HPPN135_02955 [AEN18289.1]
GT82
  HPPN135_01115 [AEN17929.1]
GT119
  HPPN135_03660 [AEN18426.1]
  HPPN135_07995 [AEN19258.1]
GT121
  HPPN135_02090 [AEN18119.1]
GTnc
  HPPN135_01670 (fragment) [AEN18037.1]
CE11
  HPPN135_02020 (LpxC) [AEN18105.1]